EMBL GEMs Pannonibacter phragmitetus 31801: Murein Recycling
Organism: Pannonibacter phragmitetus 31801
30 reactions and 24 genes.
The model file names no subsystems; reactions are grouped by the subsystem or pathway that their identifiers have in BiGG, VMH, KEGG or MetaCyc, so a group may be only a fragment of its pathway.

1. Murein D,D-endopeptidase (murein5px4p) (periplasm)
   H2O + Two disacharide linked murein units, pentapeptide crosslinked tetrapeptide (A2pm->D-ala) (middle of chain) → Two linked disacharide pentapeptide and tetrapeptide murein units (uncrosslinked, middle of chain)  (periplasm)
   Genes: WP_058898175.1

2. Murein D,D-endopeptidase (murein4px4px4p) (periplasm)
   H2O + Three disacharide linked murein units (tetrapeptide crosslinked tetrapeptide (A2pm->D-ala) & tetrapeptide corsslinked tetrapeptide (A2pm->D-ala)) (middle of chain) → Three disacharide linked murein units (tetrapeptide crosslinked tetrapeptide (A2pm->D-ala), one uncrosslinked tetrapaptide) (middle of chain)  (periplasm)
   Genes: WP_058898175.1

3. Murein lytic transglycosylase (murein4px4p4p) (periplasm)
   Three disacharide linked murein units (tetrapeptide crosslinked tetrapeptide (A2pm->D-ala), one uncrosslinked tetrapaptide) (middle of chain) → N-Acetyl-D-glucosamine(anhydrous)N-Acetylmuramyl-tetrapeptide + Two disacharide linked murein units, tetrapeptide corsslinked tetrapeptide (A2pm->D-ala) (middle of chain)  (periplasm)
   Genes: WP_024898978.1 or WP_058898387.1 or WP_058898746.1 or WP_058899337.1 or WP_058899635.1

4. N-Acetyl-D-glucosamine(anhydrous)N-Acetylmuramyl-tetrapeptide amidase (periplasm)
   N-Acetyl-D-glucosamine(anhydrous)N-Acetylmuramyl-tetrapeptide + H2O → L-alanine-D-glutamate-meso-2,6-diaminoheptanedioate-D-alanine + N-Acetyl-D-glucosamine(anhydrous)N-Acetylmuramic acid  (periplasm)
   Genes: WP_050473183.1

5. Tetrapeptide (LalaDgluMdapDala) transport via ABC system (periplasm)
   ATP [cytosol] + H2O [cytosol] + L-alanine-D-glutamate-meso-2,6-diaminoheptanedioate-D-alanine [periplasm] → L-alanine-D-glutamate-meso-2,6-diaminoheptanedioate-D-alanine [cytosol] + ADP [cytosol] + H+ [cytosol] + Phosphate [cytosol]
   Genes: WP_058899921.1 and WP_058899922.1 and WP_058900381.1 and WP_058900382.1 and WP_058900383.1

6. Tetrapeptide L,D-carboxypeptidase
   L-alanine-D-glutamate-meso-2,6-diaminoheptanedioate-D-alanine + H2O → L-alanine-D-glutamate-meso-2,6-diaminoheptanedioate + D-Alanine  (cytosol)

7. L-alanyl-gamma-D-glutamyl-meso-diaminopimelate hydrolase
   L-alanine-D-glutamate-meso-2,6-diaminoheptanedioate + H2O → Meso-2,6-Diaminoheptanedioate + L-alanine-D-glutamate  (cytosol)

8. L-alanyl-gamma-glutamate epimerase, EC 5.1.1.20
   L-alanine-D-glutamate ⇌ L-alanine-L-glutamate  (cytosol)
   Genes: WP_058899407.1

9. L-alanyl-gamma-L-glutamate peptidase, EC 3.4.13.18
   L-alanine-L-glutamate + H2O → L-Alanine + L-Glutamate  (cytosol)

10. UDP-N-acetylmuramate:L-alanyl-gamma-D-glutamyl-meso-diaminopimelate ligase
   L-alanine-D-glutamate-meso-2,6-diaminoheptanedioate + ATP + UDP-N-acetylmuramate → ADP + H+ + Phosphate + UDP-N-acetylmuramoyl-L-alanyl-D-gamma-glutamyl-meso-2,6-diaminopimelate  (cytosol)

11. GlcNAc-anhMurNAc transport in via proton symport (periplasm)
   N-Acetyl-D-glucosamine(anhydrous)N-Acetylmuramic acid [periplasm] + H+ [periplasm] → N-Acetyl-D-glucosamine(anhydrous)N-Acetylmuramic acid [cytosol] + H+ [cytosol]
   Genes: WP_058898208.1

12. N-Acetyl-D-glucosamine(anhydrous)N-Acetylmuramyl beta -1,4-N-acetylglucosaminidase
   N-Acetyl-D-glucosamine(anhydrous)N-Acetylmuramic acid + H2O → N-Acetyl-D-glucosamine + 1,6-anhydrous-N-Acetylmuramate  (cytosol)
   Genes: WP_058899858.1

13. N-acetylglucosamine kinase, EC 2.7.1.59
   N-Acetyl-D-glucosamine + ATP → N-Acetyl-D-glucosamine 6-phosphate + ADP + H+  (cytosol)
   Genes: WP_058898832.1

14. 1,6-anhydrous-N-Acetylmuramate kinase
   1,6-anhydrous-N-Acetylmuramate + ATP + H2O → N-acetylmuramate 6-phosphate + ADP + H+  (cytosol)
   Genes: WP_050472146.1

15. GlcNAc-anhMurNAc tetrapeptide transport in via proton symport (periplasm)
   N-Acetyl-D-glucosamine(anhydrous)N-Acetylmuramyl-tetrapeptide [periplasm] + H+ [periplasm] → N-Acetyl-D-glucosamine(anhydrous)N-Acetylmuramyl-tetrapeptide [cytosol] + H+ [cytosol]
   Genes: WP_058898208.1

16. N-Acetyl-D-glucosamine(anhydrous)N-Acetylmuramyl-tetrapeptide amidase
   N-Acetyl-D-glucosamine(anhydrous)N-Acetylmuramyl-tetrapeptide + H2O → L-alanine-D-glutamate-meso-2,6-diaminoheptanedioate-D-alanine + N-Acetyl-D-glucosamine(anhydrous)N-Acetylmuramic acid  (cytosol)
   Genes: WP_058899338.1

17. N-Acetyl-D-glucosamine(anhydrous)N-Acetylmuramyl-tetrapeptide beta -1,4-N-acetylglucosaminidase
   N-Acetyl-D-glucosamine(anhydrous)N-Acetylmuramyl-tetrapeptide + H2O → N-Acetyl-D-glucosamine + 1,6-anhydrous-N-Acetylmuramyl-tetrapeptide  (cytosol)
   Genes: WP_058899858.1

18. Anhydrous-N-Acetylmuramyl-tetrapeptide amidase
   1,6-anhydrous-N-Acetylmuramyl-tetrapeptide + H2O → L-alanine-D-glutamate-meso-2,6-diaminoheptanedioate-D-alanine + 1,6-anhydrous-N-Acetylmuramate  (cytosol)
   Genes: WP_058899338.1

19. Murein D,D-endopeptidase (murein4px4p) (periplasm)
   H2O + Two disacharide linked murein units, tetrapeptide corsslinked tetrapeptide (A2pm->D-ala) (middle of chain) → Two linked disacharide tetrapeptide murein units (uncrosslinked, middle of chain)  (periplasm)
   Genes: WP_058898175.1

20. Murein lytic transglycosylase (murein4p4p) (periplasm)
   Two linked disacharide tetrapeptide murein units (uncrosslinked, middle of chain) → 2 N-Acetyl-D-glucosamine(anhydrous)N-Acetylmuramyl-tetrapeptide  (periplasm)
   Genes: WP_024898978.1 or WP_058898387.1 or WP_058898746.1 or WP_058899337.1 or WP_058899635.1

21. Murein L,D-endopeptidase (murein3px3p) (periplasm)
   H2O + Two disacharide linked murein units, tripeptide crosslinked tripeptide (A2pm->A2pm) (middle of chain) → Two linked disacharide tripeptide murein units (uncrosslinked, middle of chain)  (periplasm)
   Genes: WP_058898612.1 or WP_058898680.1 or WP_058899688.1 or WP_058899851.1 or WP_058900502.1 or WP_058900503.1

22. Murein lytic transglycosylase (murein3p3p) (periplasm)
   Two linked disacharide tripeptide murein units (uncrosslinked, middle of chain) → 2 N-Acetyl-D-glucosamine(anhydrous)N-Acetylmuramyl-tripeptide  (periplasm)
   Genes: WP_024898978.1 or WP_058898387.1 or WP_058898746.1 or WP_058899337.1 or WP_058899635.1

23. N-Acetyl-D-glucosamine(anhydrous)N-Acetylmuramyl-tripeptide amidase (periplasm)
   N-Acetyl-D-glucosamine(anhydrous)N-Acetylmuramyl-tripeptide + H2O → L-alanine-D-glutamate-meso-2,6-diaminoheptanedioate + N-Acetyl-D-glucosamine(anhydrous)N-Acetylmuramic acid  (periplasm)
   Genes: WP_050473183.1

24. Tripeptide (LalaDgluMdap) transport via ABC system (periplasm)
   ATP [cytosol] + H2O [cytosol] + L-alanine-D-glutamate-meso-2,6-diaminoheptanedioate [periplasm] → L-alanine-D-glutamate-meso-2,6-diaminoheptanedioate [cytosol] + ADP [cytosol] + H+ [cytosol] + Phosphate [cytosol]
   Genes: WP_058899921.1 and WP_058899922.1 and WP_058900381.1 and WP_058900382.1 and WP_058900383.1

25. GlcNAc-anhMurNAc tripeptide transport in via proton symport (periplasm)
   N-Acetyl-D-glucosamine(anhydrous)N-Acetylmuramyl-tripeptide [periplasm] + H+ [periplasm] → N-Acetyl-D-glucosamine(anhydrous)N-Acetylmuramyl-tripeptide [cytosol] + H+ [cytosol]
   Genes: WP_058898208.1

26. N-Acetyl-D-glucosamine(anhydrous)N-Acetylmuramyl-tripeptide amidase
   N-Acetyl-D-glucosamine(anhydrous)N-Acetylmuramyl-tripeptide + H2O → L-alanine-D-glutamate-meso-2,6-diaminoheptanedioate + N-Acetyl-D-glucosamine(anhydrous)N-Acetylmuramic acid  (cytosol)
   Genes: WP_058899338.1

27. N-Acetyl-D-glucosamine(anhydrous)N-Acetylmuramyl-tripeptide beta -1,4-N-acetylglucosaminidase
   N-Acetyl-D-glucosamine(anhydrous)N-Acetylmuramyl-tripeptide + H2O → N-Acetyl-D-glucosamine + 1,6-anhydrous-N-Acetylmuramyl-tripeptide  (cytosol)
   Genes: WP_058899858.1

28. Anhydrous-N-Acetylmuramyl-tripeptide amidase
   1,6-anhydrous-N-Acetylmuramyl-tripeptide + H2O → L-alanine-D-glutamate-meso-2,6-diaminoheptanedioate + 1,6-anhydrous-N-Acetylmuramate  (cytosol)
   Genes: WP_058899338.1

29. Murein L,D-endopeptidase (murein5px3p) (periplasm)
   H2O + Two disacharide linked murein units, pentapeptide corsslinked tripeptide (A2pm->A2pm) (middle of chain) → Two linked disacharide pentapeptide and tripeptide murein units (uncrosslinked, middle of chain)  (periplasm)
   Genes: WP_058898612.1 or WP_058898680.1 or WP_058899688.1 or WP_058899851.1 or WP_058900502.1 or WP_058900503.1

30. Murein lytic transglycosylase (murein4p3p) (periplasm)
   Two linked disacharide tetrapeptide and tripeptide murein units (uncrosslinked, middle of chain) → N-Acetyl-D-glucosamine(anhydrous)N-Acetylmuramyl-tripeptide + N-Acetyl-D-glucosamine(anhydrous)N-Acetylmuramyl-tetrapeptide  (periplasm)
   Genes: WP_024898978.1 or WP_058898387.1 or WP_058898746.1 or WP_058899337.1 or WP_058899635.1

Genes: WP_058899921.1, WP_058899922.1, WP_058900381.1, WP_058900382.1, WP_058900383.1, WP_058898832.1, WP_058899338.1, WP_050473183.1, WP_058899858.1, WP_058898208.1, WP_058899407.1, WP_050472146.1, WP_058898175.1, WP_058898612.1, WP_058898680.1, WP_058899688.1, WP_058899851.1, WP_058900502.1, WP_058900503.1, WP_024898978.1, WP_058898387.1, WP_058898746.1, WP_058899337.1, WP_058899635.1